Phosphatidylinositol signaling pathway in Drosophila yakuba

Class: Signal transduction. Proteins placed by automatic annotation (unreviewed entries).

Other members. Genes: Dyak\GE16121 (Dyak_GE16121, B4Q2R5)
